# Two-component system - Solitalea lacus
KEGG pathway slas02020
Organism: Solitalea lacus (Prokaryotes > Bacteria > Bacteroidota > Solitalea)
Genes are placed on KEGG's reference pathway by orthology. The organism may not use every step.
Class: Environmental Information Processing > Signal transduction

Interactions and regulation (reference wiring, genes placed by orthology):
  Orthophosphate is linked to L2B55_02360 [phoR]/L2B55_09695 [phoR] (relation type not given).
  L2B55_02360 [phoR]/L2B55_09695 [phoR] activates L2B55_09690 [phoB1]/L2B55_17915 [phoB1] by phosphorylation.
  L2B55_09690 [phoB1]/L2B55_17915 [phoB1] induces expression of L2B55_13010 [phoD].
  Potassium cation activates L2B55_00980 [kdpD].
  L2B55_11115 [nreC] induces expression of L2B55_11115 [nreC].

Genes:
  L2B55_02360: HAMP domain-containing histidine kinase [K07636; EC 2.7.13.3]
  L2B55_09695: ATP-binding protein [K07636; EC 2.7.13.3]
  L2B55_09690: response regulator transcription factor [K07658]
  L2B55_17915: response regulator transcription factor [K07658]
  L2B55_13010: alkaline phosphatase D family protein [K01113; EC 3.1.3.1]
  L2B55_17290: PstS family phosphate ABC transporter substrate-binding protein [K02040]
  L2B55_13775: TolC family protein [K07796]
  L2B55_13780: efflux RND transporter periplasmic adaptor subunit [K07798]
  L2B55_13785: efflux RND transporter periplasmic adaptor subunit [K07798]
  L2B55_00980: sensor protein KdpD [K07646; EC 2.7.13.3]
  kdpA (L2B55_00960): potassium-transporting ATPase subunit KdpA [K01546]
  kdpB (L2B55_00965): potassium-transporting ATPase subunit KdpB [K01547; EC 7.2.2.6]
  kdpC (L2B55_00970): potassium-transporting ATPase subunit KdpC [K01548]
  L2B55_18010: COX15/CtaA family protein [K02259; EC 1.17.99.9]
  dnaA (L2B55_04465): chromosomal replication initiator protein DnaA [K02313]
  L2B55_03200: phosphatidylglycerol lysyltransferase domain-containing protein [K14205; EC 2.3.2.3]
  L2B55_02405: M15 family metallopeptidase [K08641; EC 3.4.13.22]
  L2B55_05005: response regulator transcription factor [K07684]
  L2B55_11115: response regulator transcription factor [K07696]
  L2B55_11800: glutamine synthetase III [K01915; EC 6.3.1.2]
  L2B55_17585: glutamine synthetase family protein [K01915; EC 6.3.1.2]
  L2B55_02875: sigma-54 dependent transcriptional regulator [K07713]
  L2B55_12520: acetyl-CoA C-acyltransferase [K00626; EC 2.3.1.9]
  rpoN (L2B55_13910): RNA polymerase factor sigma-54 [K03092]
  glsA (L2B55_17000): glutaminase A [K01425; EC 3.5.1.2]
  ccoN (L2B55_10220): cytochrome-c oxidase, cbb3-type subunit I [K15862; EC 7.1.1.9]
  L2B55_10225: CcoQ/FixQ family Cbb3-type cytochrome c oxidase assembly chaperone [K00407]
  L2B55_10230: c-type cytochrome [K00406]
  L2B55_10545: cytochrome ubiquinol oxidase subunit I [K00425; EC 7.1.1.7]
  L2B55_10540: cytochrome d ubiquinol oxidase subunit II [K00426; EC 7.1.1.7]
  L2B55_05510: TolC family protein [K12340]
  L2B55_07665: TolC family protein [K12340]
  L2B55_09460: TolC family protein [K12340]
  L2B55_10535: TolC family protein [K12340]
  L2B55_14825: TolC family protein [K12340]
  L2B55_17035: TolC family protein [K12340]
  L2B55_16310: polysaccharide biosynthesis/export family protein [K01991]
  L2B55_17145: polysaccharide biosynthesis/export family protein [K01991]
  L2B55_02555: low molecular weight phosphotyrosine protein phosphatase [K25307; EC 3.1.3.48]
  L2B55_16305: polysaccharide biosynthesis tyrosine autokinase [K16692; EC 2.7.10.3]
  L2B55_17140: polysaccharide biosynthesis tyrosine autokinase [K16692; EC 2.7.10.3]
  wecB (L2B55_17075): UDP-N-acetylglucosamine 2-epimerase (non-hydrolyzing) [K01791; EC 5.1.3.14]
  L2B55_17195: glycoside hydrolase family 9 protein [K01179; EC 3.2.1.4]
  L2B55_00455: RNA polymerase sigma-70 factor [K23514]
  L2B55_00610: RNA polymerase sigma-70 factor [K23514]
  L2B55_01110: RNA polymerase sigma-70 factor [K23514]
  L2B55_04765: RNA polymerase sigma-70 factor [K23514]
  L2B55_05200: RNA polymerase sigma-70 factor [K23514]
  L2B55_08825: sigma-70 family RNA polymerase sigma factor [K23514]
  L2B55_13675: RNA polymerase sigma-70 factor [K23514]
  L2B55_14660: RNA polymerase sigma-70 factor [K23514]
  L2B55_14750: RNA polymerase sigma-70 factor [K23514]
  L2B55_15305: RNA polymerase sigma-70 factor [K23514]
  L2B55_15565: sigma-70 family RNA polymerase sigma factor [K23514]
  L2B55_15695: RNA polymerase sigma-70 factor [K23514]
  L2B55_15960: RNA polymerase sigma-70 factor [K23514]
  L2B55_18470: RNA polymerase sigma-70 factor [K23514]
  L2B55_18605: RNA polymerase sigma-70 factor [K23514]
